Organism: Actinocrispum wychmicini. Proteins placed by automatic annotation (unreviewed entries).

Other members. Genes: EV192_101359 (A0A4R2JZ64)

Pathway: alginate biosynthesis (glycan biosynthesis) in Actinocrispum wychmicini.
